Purine catabolism in Serratia rubidaea NCTC10848
Subsystem of AGORA2 Serratia rubidaea NCTC10848, a genome-scale metabolic model of Serratia rubidaea NCTC10848, version 2.01. It holds 12 reactions and 14 genes.

1. 5aizc decarboxylase, EC 4.1.1.21
   5-amino-1-(5-phospho-D-ribosyl)imidazole-4-carboxylate + H+ -> 5-amino-1-(5-phospho-D-ribosyl)imidazole + CO2  (cytosol)
   Genes: (DQN11_RS17815 and DQN11_RS17820) or DQN11_RS17820 or DQN11_RS17815

2. Adenosine Deaminase, EC 3.5.4.4
   Adenosine + H2O + H+ -> Inosine + Ammonium  (cytosol)
   Genes: DQN11_RS11045

3. Purine-Nucleoside Phosphorylase (Inosine), EC 2.4.2.1, 2.4.2.15
   Inosine + phosphate <-> Hypoxanthine + alpha-D-Ribose 1-phosphate  (cytosol)
   Genes: DQN11_RS16540 or DQN11_RS20135

4. Purine-Nucleoside Phosphorylase (Deoxyinosine), EC 2.4.2.1, 2.4.2.4
   Deoxyinosine + phosphate <-> 2-Deoxy-D-ribose 1-phosphate + Hypoxanthine  (cytosol)
   Genes: DQN11_RS16540 or DQN11_RS20135

5. Purine-Nucleoside Phosphorylase (Deoxyadenosine), EC 2.4.2.1
   2-deoxyadenosine + phosphate <-> 2-Deoxy-D-ribose 1-phosphate + Adenine  (cytosol)
   Genes: DQN11_RS20135 or DQN11_RS16540

6. Purine-Nucleoside Phosphorylase (Deoxyguanosine), EC 2.4.2.1, 2.4.2.4
   Deoxyguanosine + phosphate <-> 2-Deoxy-D-ribose 1-phosphate + Guanine  (cytosol)
   Genes: DQN11_RS16540 or DQN11_RS20135

7. Purine-Nucleoside Phosphorylase (Guanosine), EC 2.4.2.1, 2.4.2.15
   Guanosine + phosphate <-> Guanine + alpha-D-Ribose 1-phosphate  (cytosol)
   Genes: DQN11_RS20135 or DQN11_RS16540

8. adenosine hydrolase, EC 3.2.2.8
   Adenosine + H2O -> Adenine + D-ribose  (cytosol)
   Genes: DQN11_RS17620

9. 5-Nucleotidase (IMP), EC 3.1.3.5, 3.1.3.99
   H2O + IMP -> Inosine + phosphate  (cytosol)
   Genes: DQN11_RS22660 or DQN11_RS00425 or DQN11_RS17885

10. Xanthine phosphoribosyltransferase, reversible, EC 2.4.2.22, 2.4.2.8
   Diphosphate + Xanthosine 5-phosphate <-> 5-Phospho-alpha-D-ribose 1-diphosphate + Xanthine  (cytosol)
   Genes: DQN11_RS04125 or DQN11_RS18670

11. Xanthine:NAD+ Oxidoreductase, EC 1.17.1.4
   H2O + NAD+ + Xanthine -> H+ + NADH + Urate  (cytosol)
   Genes: DQN11_RS11250 and DQN11_RS11245 and DQN11_RS11245

12. urate[c]:oxygen oxidoreductase, EC 1.7.3.3
   H2O + O2 + Urate -> 5-Hydroxyisourate + Hydrogen peroxide  (cytosol)
   Genes: DQN11_RS14735